One subsystem of Gut microbiome atlas model msp_0525, a genome-scale metabolic model of unclassified Muribaculaceae (metagenomic species pangenome msp_0525): 11 reactions.
The model file names no subsystems; reactions are grouped by the subsystem or pathway that their identifiers have in BiGG, VMH, KEGG or MetaCyc, so a group may be only a fragment of its pathway.

- NH3 + Doxifluridine → H2O + H+ + 5'-Deoxy-5-fluorocytidine in the cytosol. 5'-deoxy-5-fluorocytidine aminohydrolase (EC 3.5.4.5), no gene assigned.
- Ribose 1-phosphate + 5-FU ⇌ Phosphate + H+ + 5-Fluorouridine in the cytosol. 5-fluorouridine:phosphate alpha-D-ribosyltransferase (EC 2.4.2.3), no gene assigned.
- ATP + 5-Fluorouridine ⇌ ADP + 5-Fluorouridine monophosphate in the cytosol. ATP:5-fluorouridine 5'-phosphotransferase (EC 2.7.1.48), no gene assigned.
- PRPP + 5-FU → PPi + 5-Fluorouridine monophosphate in the cytosol. 5-fluorouridine monophosphate:diphosphate (EC 2.4.2.10), no gene assigned.
- ATP + Floxuridine → ADP + 5-Fluorodeoxyuridine monophosphate in the cytosol. ATP:5-fluorodeoxyuridine 5'-phosphotransferase (EC 2.7.1.21), no gene assigned.
- PRPP + Mercaptopurine ⇌ PPi + 6-Thioinosine 5'-monophosphate in the cytosol. 6-thioinosine 5'-monophosphate:diphosphate (EC 2.4.2.8), no gene assigned.
- H2O + NAD + 6-Thioinosine 5'-monophosphate ⇌ NADH + H+ + 6-Thioxanthine 5'-monophosphate in the cytosol. 6-thioinosine 5'-monophosphate:NAD+ oxidoreductase (EC 1.1.1.205), no gene assigned.
- PRPP + 6-Methylmercaptopurine → PPi + 6-Methylthioinosine-5'-monophosphate in the cytosol. 6-methylthiopurine 5'-monophosphate ribonucleotide:diphosphate (EC 2.4.2.8), no gene assigned.
- PRPP + Thioguanine ⇌ PPi + 6-Thioguanosine monophosphate in the cytosol. 6-thioguanosine monophosphate:diphosphate (EC 2.4.2.8), no gene assigned.
- PPi + AMP + L-Glutamate + H+ + 6-Thioguanosine monophosphate → H2O + ATP + L-Glutamine + 6-Thioxanthine 5'-monophosphate in the cytosol. 6-thioxanthine 5'-monophosphate:L-glutamine amido-ligase (EC 6.3.5.2), no gene assigned.
- H2O + SN-38G → Glucuronate + SN-38 in the cytosol. SN38 glucuronide glucuronosohydrolase (EC 3.2.1.31), no gene assigned.

Subsystem: Drug metabolism - other enzymes